Regulon: Tp57577_TGAC_v2_gene20224 targets
Species: Trifolium pratense
Database: PlantRegMap
Method: promoter motif matches that lie in conserved elements or pass the FunTFBS conservation filter

Targets with a functional binding site (FunTFBS) (79):
Tp57577_TGAC_v2_gene16803, Tp57577_TGAC_v2_gene22275, Tp57577_TGAC_v2_gene33665, Tp57577_TGAC_v2_gene16778, Tp57577_TGAC_v2_gene39590, Tp57577_TGAC_v2_gene15102, Tp57577_TGAC_v2_gene3122, Tp57577_TGAC_v2_gene9588, Tp57577_TGAC_v2_gene30577, Tp57577_TGAC_v2_gene10427, Tp57577_TGAC_v2_gene17164, Tp57577_TGAC_v2_gene2931, Tp57577_TGAC_v2_gene32796, Tp57577_TGAC_v2_gene3720, Tp57577_TGAC_v2_gene5555, Tp57577_TGAC_v2_gene26859, Tp57577_TGAC_v2_gene22426, Tp57577_TGAC_v2_gene1739, Tp57577_TGAC_v2_gene30494, Tp57577_TGAC_v2_gene24457, Tp57577_TGAC_v2_gene35815, Tp57577_TGAC_v2_gene15298, Tp57577_TGAC_v2_gene35882, Tp57577_TGAC_v2_gene39001, Tp57577_TGAC_v2_gene9908,
Tp57577_TGAC_v2_gene11246, Tp57577_TGAC_v2_gene34855, Tp57577_TGAC_v2_gene26609, Tp57577_TGAC_v2_gene31039, Tp57577_TGAC_v2_gene6211, Tp57577_TGAC_v2_gene38369, Tp57577_TGAC_v2_gene16807, Tp57577_TGAC_v2_gene13694, Tp57577_TGAC_v2_gene4055, Tp57577_TGAC_v2_gene12361, Tp57577_TGAC_v2_gene24132, Tp57577_TGAC_v2_gene27249, Tp57577_TGAC_v2_gene27703, Tp57577_TGAC_v2_gene24079, Tp57577_TGAC_v2_gene31287, Tp57577_TGAC_v2_gene2197, Tp57577_TGAC_v2_gene13504, Tp57577_TGAC_v2_gene30860, Tp57577_TGAC_v2_gene33867, Tp57577_TGAC_v2_gene33661, Tp57577_TGAC_v2_gene32090, Tp57577_TGAC_v2_gene1480, Tp57577_TGAC_v2_gene31266, Tp57577_TGAC_v2_gene12173, Tp57577_TGAC_v2_gene7587,
Tp57577_TGAC_v2_gene3761, Tp57577_TGAC_v2_gene27251, Tp57577_TGAC_v2_gene2755, Tp57577_TGAC_v2_gene22252, Tp57577_TGAC_v2_gene13880, Tp57577_TGAC_v2_gene32231, Tp57577_TGAC_v2_gene13451, Tp57577_TGAC_v2_gene31617, Tp57577_TGAC_v2_gene3819, Tp57577_TGAC_v2_gene28166, Tp57577_TGAC_v2_gene30292, Tp57577_TGAC_v2_gene1523, Tp57577_TGAC_v2_gene9593, Tp57577_TGAC_v2_gene18132, Tp57577_TGAC_v2_gene2307, Tp57577_TGAC_v2_gene35431, Tp57577_TGAC_v2_gene8910, Tp57577_TGAC_v2_gene1136, Tp57577_TGAC_v2_gene8748, Tp57577_TGAC_v2_gene2866, Tp57577_TGAC_v2_gene28583, Tp57577_TGAC_v2_gene5570, Tp57577_TGAC_v2_gene33939, Tp57577_TGAC_v2_gene32158, Tp57577_TGAC_v2_gene25019,
Tp57577_TGAC_v2_gene23201, Tp57577_TGAC_v2_gene19920, Tp57577_TGAC_v2_gene37087, Tp57577_TGAC_v2_gene26089

Targets with a motif in a conserved element (197):
Tp57577_TGAC_v2_gene4645, Tp57577_TGAC_v2_gene4651, Tp57577_TGAC_v2_gene35678, Tp57577_TGAC_v2_gene37609, Tp57577_TGAC_v2_gene26413, Tp57577_TGAC_v2_gene13848, Tp57577_TGAC_v2_gene30917, Tp57577_TGAC_v2_gene11310, Tp57577_TGAC_v2_gene32321, Tp57577_TGAC_v2_gene27935, Tp57577_TGAC_v2_gene15782, Tp57577_TGAC_v2_gene2778, Tp57577_TGAC_v2_gene10935, Tp57577_TGAC_v2_gene2436, Tp57577_TGAC_v2_gene34145, Tp57577_TGAC_v2_gene17809, Tp57577_TGAC_v2_gene6299, Tp57577_TGAC_v2_gene4672, Tp57577_TGAC_v2_gene11293, Tp57577_TGAC_v2_gene6355, Tp57577_TGAC_v2_gene13150, Tp57577_TGAC_v2_gene12220, Tp57577_TGAC_v2_gene39188, Tp57577_TGAC_v2_gene23555, Tp57577_TGAC_v2_gene10251,
Tp57577_TGAC_v2_gene20688, Tp57577_TGAC_v2_gene11594, Tp57577_TGAC_v2_gene38108, Tp57577_TGAC_v2_gene39128, Tp57577_TGAC_v2_gene34104, Tp57577_TGAC_v2_gene30007, Tp57577_TGAC_v2_gene35269, Tp57577_TGAC_v2_gene29065, Tp57577_TGAC_v2_gene22896, Tp57577_TGAC_v2_gene29177, Tp57577_TGAC_v2_gene24098, Tp57577_TGAC_v2_gene16630, Tp57577_TGAC_v2_gene13064, Tp57577_TGAC_v2_gene13960, Tp57577_TGAC_v2_gene31515, Tp57577_TGAC_v2_gene1779, Tp57577_TGAC_v2_gene34539, Tp57577_TGAC_v2_gene24535, Tp57577_TGAC_v2_gene1778, Tp57577_TGAC_v2_gene19818, Tp57577_TGAC_v2_gene21761, Tp57577_TGAC_v2_gene3035, Tp57577_TGAC_v2_gene37788, Tp57577_TGAC_v2_gene25321, Tp57577_TGAC_v2_gene32694,
Tp57577_TGAC_v2_gene22694, Tp57577_TGAC_v2_gene6030, Tp57577_TGAC_v2_gene3755, Tp57577_TGAC_v2_gene13016, Tp57577_TGAC_v2_gene14749, Tp57577_TGAC_v2_gene28703, Tp57577_TGAC_v2_gene17033, Tp57577_TGAC_v2_gene26161, Tp57577_TGAC_v2_gene4554, Tp57577_TGAC_v2_gene11728, Tp57577_TGAC_v2_gene29842, Tp57577_TGAC_v2_gene15702, Tp57577_TGAC_v2_gene38109, Tp57577_TGAC_v2_gene22550, Tp57577_TGAC_v2_gene24113, Tp57577_TGAC_v2_gene12172, Tp57577_TGAC_v2_gene1544, Tp57577_TGAC_v2_gene17870, Tp57577_TGAC_v2_gene38023, Tp57577_TGAC_v2_gene1575, Tp57577_TGAC_v2_gene26697, Tp57577_TGAC_v2_gene2019, Tp57577_TGAC_v2_gene35685, Tp57577_TGAC_v2_gene13850, Tp57577_TGAC_v2_gene27919,
Tp57577_TGAC_v2_gene4758, Tp57577_TGAC_v2_gene9899, Tp57577_TGAC_v2_gene30002, Tp57577_TGAC_v2_gene9365, Tp57577_TGAC_v2_gene37246, Tp57577_TGAC_v2_gene21773, Tp57577_TGAC_v2_gene7746, Tp57577_TGAC_v2_gene26939, Tp57577_TGAC_v2_gene6488, Tp57577_TGAC_v2_gene1954, Tp57577_TGAC_v2_gene8763, Tp57577_TGAC_v2_gene10503, Tp57577_TGAC_v2_gene4279, Tp57577_TGAC_v2_gene37727, Tp57577_TGAC_v2_gene15632, Tp57577_TGAC_v2_gene5600, Tp57577_TGAC_v2_gene25607, Tp57577_TGAC_v2_gene6917, Tp57577_TGAC_v2_gene3113, Tp57577_TGAC_v2_gene22862, Tp57577_TGAC_v2_gene30757, Tp57577_TGAC_v2_gene36414, Tp57577_TGAC_v2_gene37153, Tp57577_TGAC_v2_gene12702, Tp57577_TGAC_v2_gene37432,
Tp57577_TGAC_v2_gene29340, Tp57577_TGAC_v2_gene16932, Tp57577_TGAC_v2_gene35012, Tp57577_TGAC_v2_gene19349, Tp57577_TGAC_v2_gene30347, Tp57577_TGAC_v2_gene24539, Tp57577_TGAC_v2_gene19821, Tp57577_TGAC_v2_gene4071, Tp57577_TGAC_v2_gene35978, Tp57577_TGAC_v2_gene34031, Tp57577_TGAC_v2_gene39042, Tp57577_TGAC_v2_gene32444, Tp57577_TGAC_v2_gene25116, Tp57577_TGAC_v2_gene13634, Tp57577_TGAC_v2_gene25869, Tp57577_TGAC_v2_gene35890, Tp57577_TGAC_v2_gene6731, Tp57577_TGAC_v2_gene27114, Tp57577_TGAC_v2_gene9716, Tp57577_TGAC_v2_gene23684, Tp57577_TGAC_v2_gene20123, Tp57577_TGAC_v2_gene11593, Tp57577_TGAC_v2_gene24189, Tp57577_TGAC_v2_gene3849, Tp57577_TGAC_v2_gene21603,
Tp57577_TGAC_v2_gene12909, Tp57577_TGAC_v2_gene33615, Tp57577_TGAC_v2_gene1941, Tp57577_TGAC_v2_gene36362, Tp57577_TGAC_v2_gene967, Tp57577_TGAC_v2_gene12738, Tp57577_TGAC_v2_gene26265, Tp57577_TGAC_v2_gene23878, Tp57577_TGAC_v2_gene12988, Tp57577_TGAC_v2_gene22856, Tp57577_TGAC_v2_gene6867, Tp57577_TGAC_v2_gene17429, Tp57577_TGAC_v2_gene2217, Tp57577_TGAC_v2_gene37939, Tp57577_TGAC_v2_gene15639, Tp57577_TGAC_v2_gene4137, Tp57577_TGAC_v2_gene34112, Tp57577_TGAC_v2_gene38880, Tp57577_TGAC_v2_gene2067, Tp57577_TGAC_v2_gene15335, Tp57577_TGAC_v2_gene31337, Tp57577_TGAC_v2_gene13999, Tp57577_TGAC_v2_gene24513, Tp57577_TGAC_v2_gene4081, Tp57577_TGAC_v2_gene26309,
Tp57577_TGAC_v2_gene16028, Tp57577_TGAC_v2_gene26953, Tp57577_TGAC_v2_gene32625, Tp57577_TGAC_v2_gene15054, Tp57577_TGAC_v2_gene27094, Tp57577_TGAC_v2_gene14026, Tp57577_TGAC_v2_gene2654, Tp57577_TGAC_v2_gene32136, Tp57577_TGAC_v2_gene28552, Tp57577_TGAC_v2_gene34543, Tp57577_TGAC_v2_gene17397, Tp57577_TGAC_v2_gene36175, Tp57577_TGAC_v2_gene6017, Tp57577_TGAC_v2_gene11999, Tp57577_TGAC_v2_gene15788, Tp57577_TGAC_v2_gene4469, Tp57577_TGAC_v2_gene5253, Tp57577_TGAC_v2_gene13557, Tp57577_TGAC_v2_gene8473, Tp57577_TGAC_v2_gene10768, Tp57577_TGAC_v2_gene20767, Tp57577_TGAC_v2_gene9816, Tp57577_TGAC_v2_gene10330, Tp57577_TGAC_v2_gene10623, Tp57577_TGAC_v2_gene23282,
Tp57577_TGAC_v2_gene13384, Tp57577_TGAC_v2_gene20086, Tp57577_TGAC_v2_gene16137, Tp57577_TGAC_v2_gene20044, Tp57577_TGAC_v2_gene1448, Tp57577_TGAC_v2_gene27764, Tp57577_TGAC_v2_gene31973, Tp57577_TGAC_v2_gene33315, Tp57577_TGAC_v2_gene4690, Tp57577_TGAC_v2_gene16202, Tp57577_TGAC_v2_gene7495, Tp57577_TGAC_v2_gene18151, Tp57577_TGAC_v2_gene31819, Tp57577_TGAC_v2_gene9778, Tp57577_TGAC_v2_gene15484, Tp57577_TGAC_v2_gene4639, Tp57577_TGAC_v2_gene3825, Tp57577_TGAC_v2_gene6857, Tp57577_TGAC_v2_gene12484, Tp57577_TGAC_v2_gene4282, Tp57577_TGAC_v2_gene6476, Tp57577_TGAC_v2_gene24174
